Organism: Zea mays
Source: MapMan bin assignment (MapMan store resource 537)

Genes assigned to this bin (1):
- LOC103630666 (probable ADP,ATP carrier protein At5g56450)

MapMan bin: Nucleotide metabolism > purines > extracellular ATP > ATP exporter (ANT1)
Identifier: 6.1.6.1
Parent bin: Nucleotide metabolism > purines > extracellular ATP
